S-adenosyl-L-methionine cycle II

Organism: Corchorus capsularis
Source: CcapsularisCyc enzyme list, placed on PMN pathways by enzyme name (computationally predicted pathway/genome database)

Identifier: PWY-5041
Synonyms: activated methyl cycle; SAM cycle
Pathway class: S-adenosyl-L-methionine Biosynthesis
Evidence in the reference record: computational

Summary (from the reference record of this pathway):
About 20% of methionine is used as a building block of proteins, and the rest of the methionine pool is converted to S-adenosyl-L-methionine (SAM) which is a methyl donor used for many cellular transmethylation reactions. Utilization of the methyl group of SAM is coupled by recycling of the homocysteinyl moiety and regeneration of methionine via the S-adenosyl-L-methionine cycle II (SAM cycle), also known as the activated methyl cycle. Within the SAM cycle, upon donating the methyl group, SAM is converted to S-adenosyl-L-homocysteine (SAH). SAH is then hydrolyzed to homocysteine by SAH hydrolase. The SAH hydrolase reaction is reversible and the equilibrium favors the synthesis of SAH not the hydrolysis of SAH. Thus removal of the hydrolysis products, homocysteine and adenosine, is critical to continual the SAM cycle, which is achieved by metabolizing homocysteine to methione via methione synthase. SAM is then regenerated from methionine to finish the cycle. The pathway is believed to occur universally in many organisms and is located in the cytosol[PMID 15024005]. The SAM cycle was shown to operate in young tea leaves where caffeine biosynthesis also occurs. The methyl group donated by SAM and the adenosine released from SAH were both incorporated to caffeine [PMID 11418110]. The methyl group is used in the three N-methylation steps of caffeine biosynthesis, whereas adenosine is one of the sources of the purine ring of caffeine.

Steps:
1. ATP + L-methionine + H2O => S-adenosyl-L-methionine + phosphate + diphosphate (EC 2.5.1.6; S-ADENMETSYN-RXN)
   enzyme: methionine adenosyltransferase, encoded by CCACVL1_03527, CCACVL1_03925, CCACVL1_22055, CCACVL1_09712, CCACVL1_03924, CCACVL1_03926, CCACVL1_28648
   follows step 4
2. S-adenosyl-L-methionine + a demethylated methyl acceptor => S-adenosyl-L-homocysteine + a methylated methyl acceptor + H+ (EC 2.1.1; RXN-7605)
   no enzyme is linked to this step in the database
3. S-adenosyl-L-homocysteine + H2O => L-homocysteine + adenosine (EC 3.3.1.1; ADENOSYLHOMOCYSTEINASE-RXN)
   enzyme: adenosylhomocysteinase, encoded by CCACVL1_25603, CCACVL1_25604, CCACVL1_04872
4. 5-methyltetrahydropteroyl tri-L-glutamate + L-homocysteine => tetrahydropteroyl tri-L-glutamate + L-methionine (EC 2.1.1.14; HOMOCYSMET-RXN)
   enzyme: cobalamin-independent homocysteine transmethylase, encoded by CCACVL1_20225, CCACVL1_18426

Genes (12): CCACVL1_03527, CCACVL1_03925, CCACVL1_22055, CCACVL1_09712, CCACVL1_03924, CCACVL1_03926, CCACVL1_28648, CCACVL1_25603, CCACVL1_25604, CCACVL1_04872, CCACVL1_20225, CCACVL1_18426
